Organism: Durio zibethinus
Source: MapMan bin assignment (PLAZA 5.0)

Genes assigned to this bin (2):
- Duzib128G1208
- Duzib151G1213

MapMan bin: Cell cycle organisation > cytokinesis > phragmoplast disassembly > NACK-PQR signalling pathway > MAPKK-kinase (NPK/ANP)
Identifier: 13.4.4.1.2
Parent bin: Cell cycle organisation > cytokinesis > phragmoplast disassembly > NACK-PQR signalling pathway
